D-alanine biosynthesis in Salegentibacter echinorum

Class: Amino-acid biosynthesis. Proteins placed by automatic annotation (unreviewed entries).

Sub-pathway: D-alanine from L-alanine
Step 1 of 1: alanine racemase (EC 5.1.1.1). Genes: SAMN05444483_10862 (A0A1M5IP13)
  L-alanine = D-alanine [RHEA:20249]
